A KEGG organism pathway
Organism: Caldithrix abyssi (Prokaryotes > Bacteria > Calditrichota > Caldithrix)
The steps and any description are KEGG's general ones. This genome's genes are matched to them by orthology.

Reactions
* epsilon-Caprolactone => 6-Hydroxyhexanoic acid. epsilon-Caprolactone + H2O <=> 6-Hydroxyhexanoic acid (R03751, EC 3.1.1.17). Catalysed by gluconolactonase: Cabys_4176.
* 5-Carboxy-2-pentenoyl-CoA => (3S)-3-Hydroxyadipyl-CoA. 5-Carboxy-2-pentenoyl-CoA + H2O <=> (3S)-3-Hydroxyadipyl-CoA (R06942, EC 4.2.1.17). Catalysed by 3-hydroxyacyl-CoA dehydrogenase / enoyl-CoA hydratase / 3-hydroxybutyryl-CoA epimerase: Cabys_292.
* (3S)-3-Hydroxyadipyl-CoA => 3-Oxoadipyl-CoA. (3S)-3-Hydroxyadipyl-CoA + NAD+ <=> 3-Oxoadipyl-CoA + NADH + H+ (R06941, EC 1.1.1.35). Catalysed by 3-hydroxyacyl-CoA dehydrogenase / enoyl-CoA hydratase / 3-hydroxybutyryl-CoA epimerase: Cabys_292.

This pathway is Caprolactam degradation - Caldithrix abyssi.
KEGG pathway caby00930
Class: Metabolism > Xenobiotics biodegradation and metabolism
